Pathway: Ovarian steroidogenesis - Cercocebus atys (sooty mangabey)
KEGG pathway caty04913
Organism: Cercocebus atys (sooty mangabey) (Eukaryotes > Animals > Mammals > Primates)
Projected from a reference pathway through KEGG orthologs, so not all of it need apply to this organism.
Class: Organismal Systems > Endocrine system

The ovarian steroids, 17-beta estradiol (E2) and progesterone (P4), are critical for normal uterine function, establishment and maintenance of pregnancy, and mammary gland development. Furthermore, the local effects that are essential for normal ovarian physiology are dependent on the endocrine, paracrine, and autocrine actions of E2, P4, and androgens. In most mammals (including humans and mice), ovarian steroidogenesis occurs according to the two-cell/two-gonadotropin theory. This theory describes how granulosa and theca cells work together to make the ovarian steroids. Theca cells respond to LH signaling by increasing the expression of enzymes necessary for the conversion of cholesterol to androgens, such as androstenedione (A) and testosterone (T). Granulosa cells respond to FSH signaling by increasing the expression of enzymes necessary for the conversion of theca-derived androgens into estrogens (E2 and estrone).

Interactions and regulation (reference wiring, genes placed by orthology)
  Key: -> activation, -| inhibition, => induced expression, =| repressed expression, --- binding, -+- dissociation, ..> indirect effect, -/- lost interaction, ... state change.
  CGA/LHB -> LHCGR
  LHCGR -> 105585318 [GNAS]/105585319 [GNAS]
  105585318 [GNAS]/105585319 [GNAS] -> ADCY1 group (ADCY1, ADCY2, ADCY3, ADCY4, ADCY5, ADCY6, ADCY7, ADCY8, ADCY9); PLA2G4A group (PLA2G4A, PLA2G4C, PLA2G4B, PLA2G4E, PLA2G4F, PLA2G4D)
  ADCY1 group -> 3',5'-Cyclic AMP
  3',5'-Cyclic AMP -> PRKACB/PRKACA/PRKACG; PLA2G4A group; ACOT4/105599560 [ACOT1_2_4]/105599569 [ACOT1_2_4]
  PRKACB/PRKACA/PRKACG => STAR; CYP17A1; HSD3B2/105599590 [HSD3B] (indirect effect)
  INS -> INSR
  IGF1 -> IGF1R
  CGA/FSHB -> FSHR
  FSHR -> 105585318 [GNAS]/105585319 [GNAS]
  PRKACB/PRKACA/PRKACG => CYP19A1; HSD17B2 group (HSD17B2, 105587690 [AKR1C3], 105597446 [AKR1C3], 105597481 [AKR1C3]); HSD17B1/HSD17B7 (indirect effect)

Genes
  CGA (105589009): glycoprotein hormones alpha chain [K08522]
  LHB (105595269): lutropin subunit beta isoform X1 [K08521]
  LHCGR (105590623): lutropin-choriogonadotropic hormone receptor [K04248]
  105585318: guanine nucleotide-binding protein G(s) subunit alpha [K04632]
  105585319: guanine nucleotide-binding protein G(s) subunit alpha [K04632]
  ADCY1 (105588320): adenylate cyclase type 1 [K08041; EC 4.6.1.1]
  ADCY2 (105585972): adenylate cyclase type 2 isoform X1 [K08042; EC 4.6.1.1]
  ADCY3 (105578529): adenylate cyclase type 3 isoform X1 [K08043; EC 4.6.1.1]
  ADCY4 (105600225): adenylate cyclase type 4 isoform X1 [K08044; EC 4.6.1.1]
  ADCY5 (105589787): adenylate cyclase type 5 isoform X1 [K08045; EC 4.6.1.1]
  ADCY6 (105580404): adenylate cyclase type 6 isoform X1 [K08046; EC 4.6.1.1]
  ADCY7 (105588901): adenylate cyclase type 7 isoform X1 [K08047; EC 4.6.1.1]
  ADCY8 (105588369): adenylate cyclase type 8 isoform X1 [K08048; EC 4.6.1.1]
  ADCY9 (105572097): adenylate cyclase type 9 isoform X1 [K08049; EC 4.6.1.1]
  PRKACB (105593561): cAMP-dependent protein kinase catalytic subunit beta isoform X1 [K04345; EC 2.7.11.11]
  PRKACA (105601580): cAMP-dependent protein kinase catalytic subunit alpha [K04345; EC 2.7.11.11]
  PRKACG (105584148): cAMP-dependent protein kinase catalytic subunit gamma [K04345; EC 2.7.11.11]
  PLA2G4A (105579889): cytosolic phospholipase A2 isoform X1 [K16342; EC 3.1.1.4]
  PLA2G4C (105595443): cytosolic phospholipase A2 gamma [K16342; EC 3.1.1.4]
  PLA2G4B (105574211): cytosolic phospholipase A2 beta isoform X1 [K16342; EC 3.1.1.4]
  PLA2G4E (105574213): cytosolic phospholipase A2 epsilon isoform X1 [K16342; EC 3.1.1.4]
  PLA2G4F (105574214): cytosolic phospholipase A2 zeta isoform X1 [K16342; EC 3.1.1.4]
  PLA2G4D (105574265): cytosolic phospholipase A2 delta [K16342; EC 3.1.1.4]
  105599560: acyl-coenzyme A thioesterase 1 [K01068; EC 3.1.2.2]
  ACOT4 (105599561): acyl-coenzyme A thioesterase 4 [K01068; EC 3.1.2.2]
  105599569: acyl-coenzyme A thioesterase 1-like [K01068; EC 3.1.2.2]
  ALOX5 (105576135): arachidonate 5-lipoxygenase [K00461; EC 1.13.11.34]
  CYP2J2 (105595967): cytochrome P450 2J2 isoform X1 [K07418; EC 1.14.14.1, 1.14.14.73, 1.14.14.74, 1.14.14.75]
  PTGS2 (105579902): prostaglandin G/H synthase 2 [K11987; EC 1.14.99.1]
  INS (105577261): insulin [K04526]
  INSR (105589163): LOW QUALITY PROTEIN: insulin receptor [K04527; EC 2.7.10.1]
  IGF1 (105573305): insulin-like growth factor I isoform X1 [K05459]
  IGF1R (105594004): insulin-like growth factor 1 receptor isoform X1 [K05087; EC 2.7.10.1]
  LDLR (105571287): low-density lipoprotein receptor [K12473]
  SCARB1 (105591023): scavenger receptor class B member 1 isoform X1 [K13885]
  STAR (105590792): steroidogenic acute regulatory protein, mitochondrial isoform X1 [K16931]
  CYP11A1 (105600069): cholesterol side-chain cleavage enzyme, mitochondrial isoform X1 [K00498; EC 1.14.15.6]
  CYP17A1 (105581896): steroid 17-alpha-hydroxylase/17,20 lyase [K00512; EC 1.14.14.19, 1.14.14.32]
  HSD17B1 (105579672): estradiol 17-beta-dehydrogenase 1 isoform X1 [K00044; EC 1.1.1.62]
  HSD17B2 (105598042): estradiol 17-beta-dehydrogenase 2 [K13368; EC 1.1.1.62, 1.1.1.239]
  105587690: aldo-keto reductase family 1 member C3 isoform X1 [K04119; EC 1.1.1.51, 1.1.1.188, 1.1.1.213, 1.1.1.357]
  105597446: prostaglandin F synthase 1-like [K04119; EC 1.1.1.51, 1.1.1.188, 1.1.1.213, 1.1.1.357]
  105597481: prostaglandin-E(2) 9-reductase-like [K04119; EC 1.1.1.51, 1.1.1.188, 1.1.1.213, 1.1.1.357]
  HSD17B7 (105589219): 3-keto-steroid reductase [K13373; EC 1.1.1.62, 1.1.1.270]
  105599590: 3 beta-hydroxysteroid dehydrogenase/Delta 5-->4-isomerase type 1 [K00070; EC 1.1.1.145, 5.3.3.1]
  HSD3B2 (105599597): 3 beta-hydroxysteroid dehydrogenase/Delta 5-->4-isomerase type 2 [K00070; EC 1.1.1.145, 5.3.3.1]
  FSHB (105586751): follitropin subunit beta [K05250]
  FSHR (105590624): follicle-stimulating hormone receptor isoform X1 [K04247]
  CYP19A1 (105588232): aromatase [K07434; EC 1.14.14.14]
  CYP1B1 (105597190): cytochrome P450 1B1 isoform X1 [K07410; EC 1.14.14.1]
  CYP1A1 (105600061): cytochrome P450 1A1 isoform X1 [K07408; EC 1.14.14.1]
  BMP15 (105571912): bone morphogenetic protein 15 [K05498]
  BMP6 (105572504): bone morphogenetic protein 6 [K16620]

Compounds on the reference map, across all species
Cholesterol; Arachidonate; Androstenedione; Progesterone; Estrone; Testosterone; 3',5'-Cyclic AMP; Prostaglandin F2alpha; Estradiol-17beta; 17alpha-Hydroxyprogesterone; Dehydroepiandrosterone; Pregnenolone; Arachidonyl-CoA; Cholesterol ester; Androstenediol; 17alpha-Hydroxypregnenolone; 2-Hydroxyestradiol; 5(S)-HPETE; 15(S)-HPETE; 4-Hydroxy-17beta-estradiol; 5,6-EET; 8,9-EET; 11,12-EET; 12(S)-HETE

Related pathways
  Steroid hormone biosynthesis; TGF-beta signaling pathway; Insulin signaling pathway; GnRH signaling pathway
